# Cell cycle organisation > cell cycle control > cyclin-dependent regulation > cyclin activities > cyclin (CYCD)

Organism: Eragrostis curvula
Source: MapMan bin assignment (PLAZA 5.0)

Genes assigned to this bin (21):
EJB05_00702, EJB05_44335, EJB05_48677, EJB05_56919, EJB05_05657, EJB05_45677, EJB05_20135, EJB05_06278, EJB05_06264, EJB05_06263, EJB05_11194, EJB05_11181, EJB05_07643, EJB05_25632, EJB05_44328, EJB05_06260, EJB05_42906, EJB05_43378, EJB05_11816, EJB05_06287, EJB05_43377

Identifier: 13.1.1.1.4
Parent bin: Cell cycle organisation > cell cycle control > cyclin-dependent regulation > cyclin activities
